One subsystem of AGORA2 Cellulomonas timonensis DSM 100699, a genome-scale metabolic model of Cellulomonas timonensis DSM 100699, version 2.01: 139 reactions and 103 genes.

1. Demand for ATP, Cytosolic
   ATP + H2O => ADP + H+ + phosphate  (cytosol)

2. DNA replication
   => DNA replication  (cytosol)
   Genes: (BN3788_RS01835 and (BN3788_RS05215 or BN3788_RS00395) and BN3788_RS11265 and BN3788_RS06460 and BN3788_RS17035 and BN3788_RS16005 and BN3788_RS16000 and BN3788_RS08070 and BN3788_RS14510 and BN3788_RS06455 and BN3788_RS06435 and (BN3788_RS06630 or BN3788_RS00635) and BN3788_RS06430 and BN3788_RS01095 and BN3788_RS11205) or BN3788_RS14795 or BN3788_RS17785

3. Protein biosynthesis
   => Protein biosynthesis  (cytosol)
   Genes: (BN3788_RS02975 and BN3788_RS02930 and BN3788_RS10745 and BN3788_RS13800 and BN3788_RS13795 and BN3788_RS02855 and BN3788_RS02765 and BN3788_RS02805 and BN3788_RS01050 and BN3788_RS09685 and BN3788_RS16840 and (BN3788_RS05280 or BN3788_RS08655) and BN3788_RS02850 and BN3788_RS02845 and BN3788_RS02795 and BN3788_RS02820 and BN3788_RS16820 and BN3788_RS02920 and BN3788_RS02790 and BN3788_RS02740 and BN3788_RS02875 and BN3788_RS02970 and BN3788_RS06635 and BN3788_RS18550 and BN3788_RS13995 and BN3788_RS01155 and BN3788_RS02760 and BN3788_RS06625 and BN3788_RS01935 and BN3788_RS02865 and BN3788_RS02735 and BN3788_RS01930 and BN3788_RS02915 and BN3788_RS01220 and BN3788_RS14205 and BN3788_RS02815 and BN3788_RS02075 and BN3788_RS01135 and BN3788_RS02880 and BN3788_RS14210 and BN3788_RS02785 and BN3788_RS13550 and BN3788_RS02810 and BN3788_RS02800 and BN3788_RS02860 and BN3788_RS06640 and BN3788_RS17045 and BN3788_RS16680 and BN3788_RS02835 and BN3788_RS02635 and BN3788_RS01950 and BN3788_RS08685 and BN3788_RS14155 and BN3788_RS14490 and BN3788_RS16795 and BN3788_RS02830 and BN3788_RS02825 and BN3788_RS01395 and BN3788_RS02870 and BN3788_RS16855 and BN3788_RS13805 and BN3788_RS08925 and BN3788_RS02910 and BN3788_RS10595 and BN3788_RS02840 and BN3788_RS02780 and (BN3788_RS05110 or BN3788_RS01955) and BN3788_RS14530 and BN3788_RS14105 and BN3788_RS00930) or BN3788_RS02745 or BN3788_RS09615 or BN3788_RS10820 or BN3788_RS02730

4. RNA transcription
   => RNA transcription  (cytosol)
   Genes: BN3788_RS02925 and BN3788_RS01350 and (BN3788_RS02750 or BN3788_RS02755) and BN3788_RS06465 and (BN3788_RS02755 or BN3788_RS02750) and BN3788_RS14160 and (BN3788_RS16320 or BN3788_RS17710)

Boundary reactions, cytosol, leaves the system: 2-(Hydroxymethyl)phenol; Hydroquinone; teichuronic acid (GlcA + GalNac, 45 repeating unit).

Boundary reactions, cytosol, both ways: 4,5-dihydroxy-2,3-pentanedione; Produced biomass; Peptidoglycan polymer (n-1 subunits).

Boundary reactions, extracellular space, both ways: 1,2-Diacyl-sn-glycerol (dioctadecanoyl, n-C18:0); 4-Aminobutanoate; L-cysteate(1-); Tyr-194 of apo-glycogenin protein (primer for glycogen synthesis); Acetate; Acetaldehyde; N-acetyl-D-glucosamine; D-Alanyl-D-alanine; L-alanyl-L-aspartate; L-alanyl-L-glutamine; L-alanyl-L-glutamate; L-alanylglycine; L-alanyl-L-histidine; L-alanyl-L-leucine; L-alanyl-L-threonine; S-Adenosyl-L-methionine; L-arabinose; Arbutin; Arsenobetaine; Biotin; butanesulfonate; benzoate; Benzamide; calcium(2+); Cadmium; cellobiose; L-cysteinylglycine; Choline; N,N-diacetylchitobiose; Chloride; Carbon dioxide; Co2+; crotonobetaine; Cu2+; 2,3-dihydroxicinnamic acid; 2-deoxy-D-ribose; ethanesulfonate; Ethanol; Fe2+; Fe3+; Folate; Formate; D-Fructose; Fumarate; D-Galactose; galactitol; D-Glucosamine; gamma-butyrobetaine; D-glucose; L-glutamate; Glycyl-L-asparagine; Glycyl-L-aspartate; glycine betaine; Glycerol; Glycerol 3-phosphate; Gly-Cys; Glycyl-L-glutamine; Glycyl-L-glutamate; glycogen, structure 2 (glycogenin-1,6-{7[1,4-Glc], 4[1,4-Glc]}); glycogen, structure 4 (glycogenin-1,6-{2[1,4-Glc], [1,4-Glc]}); glycogen, structure 5 (glycogenin-2[1,4-Glc]); Glycylleucine; Glycyl-L-methionine; Glycylphenylalanine; Glycylproline; Glycyl-L-tyrosine; proton; Water; hexanesulfonate; Hg2+; L-histidine; L-isoleucine; Indole; Isethionic acid; potassium; Lactose; L-leucine; L-lysine; Maltose; Maltohexaose; maltotriose; D-Mannose; mannotriose (beta-1,4); D-Methionine; L-methionine; L-methionyl-L-alanine; L-methionine-R-sulfoxide; L-Methionine Sulfoxide; magnesium; Mn2+; D-Mannitol; 3-(n-Morpholino)Propanesulfonic Acid; methanesulfonate; Sodium; Ammonium; nickel; Nitrite; Nitrate; O2; oxalate(2-); Lead; L-phenylalanine; Protoheme; hydrogenphosphate; Diphosphate; L-proline; Putrescine; D-ribose; Riboflavin; Salicin; D-glucitol; Siroheme; sulfate; Spermidine; Stachyose; Succinate; Sucrose; sulfoacetate; Taurine; Thiamin; Thymine; Trehalose; L-tryptophan; L-tyrosine; uracil; Urea; L-valine; aldehydo-D-xylose; Zinc.

Genes: BN3788_RS01835, BN3788_RS05215, BN3788_RS00395, BN3788_RS11265, BN3788_RS06460, BN3788_RS17035, BN3788_RS16005, BN3788_RS16000, BN3788_RS08070, BN3788_RS14510, BN3788_RS06455, BN3788_RS06435, BN3788_RS06630, BN3788_RS00635, BN3788_RS06430, BN3788_RS01095, BN3788_RS11205, BN3788_RS14795, BN3788_RS17785, BN3788_RS02975, BN3788_RS02930, BN3788_RS10745, BN3788_RS13800, BN3788_RS13795, BN3788_RS02855, BN3788_RS02765, BN3788_RS02805, BN3788_RS01050, BN3788_RS09685, BN3788_RS16840, BN3788_RS05280, BN3788_RS08655, BN3788_RS02850, BN3788_RS02845, BN3788_RS02795, BN3788_RS02820, BN3788_RS16820, BN3788_RS02920, BN3788_RS02790, BN3788_RS02740, BN3788_RS02875, BN3788_RS02970, BN3788_RS06635, BN3788_RS18550, BN3788_RS13995, BN3788_RS01155, BN3788_RS02760, BN3788_RS06625, BN3788_RS01935, BN3788_RS02865, BN3788_RS02735, BN3788_RS01930, BN3788_RS02915, BN3788_RS01220, BN3788_RS14205, BN3788_RS02815, BN3788_RS02075, BN3788_RS01135, BN3788_RS02880, BN3788_RS14210, BN3788_RS02785, BN3788_RS13550, BN3788_RS02810, BN3788_RS02800, BN3788_RS02860, BN3788_RS06640, BN3788_RS17045, BN3788_RS16680, BN3788_RS02835, BN3788_RS02635, BN3788_RS01950, BN3788_RS08685, BN3788_RS14155, BN3788_RS14490, BN3788_RS16795, BN3788_RS02830, BN3788_RS02825, BN3788_RS01395, BN3788_RS02870, BN3788_RS16855, BN3788_RS13805, BN3788_RS08925, BN3788_RS02910, BN3788_RS10595, BN3788_RS02840, BN3788_RS02780, BN3788_RS05110, BN3788_RS01955, BN3788_RS14530, BN3788_RS14105, BN3788_RS00930, BN3788_RS02745, BN3788_RS09615, BN3788_RS10820, BN3788_RS02730, BN3788_RS02925, BN3788_RS01350, BN3788_RS02750, BN3788_RS02755, BN3788_RS06465, BN3788_RS14160, BN3788_RS16320, BN3788_RS17710

Subsystem: Exchange/demand reaction